# Glutathione metabolism - Mycobacterium stomatepiae
KEGG pathway msto00480
Organism: Mycobacterium stomatepiae (Prokaryotes > Bacteria > Actinomycetota > Mycobacterium)
Genes are placed on KEGG's reference pathway by orthology. The organism may not use every step.
Class: Metabolism > Metabolism of other amino acids

Reactions:
- L-Glutamate => gamma-L-Glutamyl-L-cysteine. ATP + L-Glutamate + L-Cysteine <=> ADP + Orthophosphate + gamma-L-Glutamyl-L-cysteine (R00894, EC 6.3.2.2). Catalysed by glutamate---cysteine ligase: egtA (MSTO_42910); glutamate---cysteine ligase / carboxylate-amine ligase: MSTO_32290.
- 5-Oxoproline => L-Glutamate. ATP + 5-Oxoproline + 2 H2O <=> ADP + Orthophosphate + L-Glutamate (R00251, EC 3.5.2.9). Catalysed by 5-oxoprolinase (ATP-hydrolysing) subunit A: MSTO_44480.
- Glutathione => Glutathione disulfide. Hydrogen peroxide + 2 Glutathione <=> Glutathione disulfide + 2 H2O (R00274, EC 1.11.1.9). Catalysed by glutathione peroxidase: MSTO_23860.
- Glutathione => Cys-Gly + L-Glutamate. Glutathione + H2O <=> Cys-Gly + L-Glutamate (R00494, EC 3.4.19.13). Catalysed by gamma-glutamyltranspeptidase / glutathione hydrolase: ggtA (MSTO_45940).
- Cys-Gly => Glycine + L-Cysteine. Cys-Gly + H2O <=> L-Cysteine + Glycine (R00899, EC 3.4.11.1, 3.4.11.2). Catalysed by leucyl aminopeptidase: pepA_1 (MSTO_01830); aminopeptidase N: pepN (MSTO_56330).
- Glutathione + L-Amino acid => (5-L-Glutamyl)-L-amino acid + Cys-Gly. Glutathione + L-Amino acid <=> Cys-Gly + (5-L-Glutamyl)-L-amino acid (R01262, EC 2.3.2.2). Catalysed by gamma-glutamyltranspeptidase / glutathione hydrolase: ggtA.
- R-S-Glutathione => R-S-Cysteinylglycine + L-Glutamate. R-S-Glutathione + H2O <=> R-S-Cysteinylglycine + L-Glutamate (R03916, EC 2.3.2.2). Catalysed by gamma-glutamyltranspeptidase / glutathione hydrolase: ggtA.
- R-S-Cysteinylglycine => S-Substituted L-cysteine + Glycine. R-S-Cysteinylglycine + H2O <=> S-Substituted L-cysteine + Glycine (R04951, EC 3.4.11.1, 3.4.11.2). Catalysed by leucyl aminopeptidase: pepA_1; aminopeptidase N: pepN.
- NADP+ => NADPH. Isocitrate + NADP+ <=> 2-Oxoglutarate + CO2 + NADPH + H+ (R00267, EC 1.1.1.42). Catalysed by isocitrate dehydrogenase: icd (MSTO_26890), icd2 (MSTO_26900).
- NADP+ => NADPH. 6-Phospho-D-gluconate + NADP+ <=> D-Ribulose 5-phosphate + CO2 + NADPH + H+ (R01528, EC 1.1.1.44). Catalysed by 6-phosphogluconate dehydrogenase: gnd (MSTO_07480), gnd2 (MSTO_51640).
- NADP+ => NADPH. beta-D-Glucose 6-phosphate + NADP+ <=> D-Glucono-1,5-lactone 6-phosphate + NADPH + H+ (R02736, EC 1.1.1.363, 1.1.1.49). Catalysed by glucose-6-phosphate 1-dehydrogenase: zwf (MSTO_05510), zwf2 (MSTO_12610), zwf1 (MSTO_51630).
- L-Ornithine => Putrescine. L-Ornithine <=> Putrescine + CO2 (R00670, EC 4.1.1.17). Catalysed by ornithine decarboxylase: MSTO_40770.
- Putrescine => Spermidine. S-Adenosylmethioninamine + Putrescine <=> 5'-Methylthioadenosine + Spermidine (R01920, EC 2.5.1.16). Catalysed by spermidine synthase: speE (MSTO_14360).
- Cadaverine => Aminopropylcadaverine. S-Adenosylmethioninamine + Cadaverine <=> 5'-Methylthioadenosine + Aminopropylcadaverine (R08359, EC 2.5.1.16). Catalysed by spermidine synthase: speE.
